Organism: Magnolia biondii
Source: MapMan bin assignment (PLAZA 5.0)

Genes assigned to this bin (4):
MBI18_g27141_MAGBIO, MBI10_g13808_MAGBIO, MBI02_g33364_MAGBIO, MBI07_g16900_MAGBIO

MapMan bin: Protein modification > phosphorylation > AGC protein kinase superfamily > protein kinase (AGC-VII/NDR)
Identifier: 18.4.6.4
Parent bin: Protein modification > phosphorylation > AGC protein kinase superfamily
